MapMan bin: Protein biosynthesis > ribosome biogenesis > small ribosomal subunit (SSU) > SSU proteome > component RPS19
Species: Triticum aestivum
Database: MapMan bin assignment (PLAZA 5.0)
Identifier: 17.1.3.1.21
Parent bin: Protein biosynthesis > ribosome biogenesis > small ribosomal subunit (SSU) > SSU proteome

Genes assigned to this bin (3):
- LOC123103374 (40S ribosomal protein S19)
- LOC123120898 (40S ribosomal protein S19)
- LOC123111567 (40S ribosomal protein S19)
